MapMan bin: Protein homeostasis > ubiquitin-proteasome system > ubiquitin-fold protein deconjugation > RUB deconjugation > COP9 signalosome complex > component CSN3
Species: Oryza sativa Japonica Group
Database: MapMan bin assignment (MapMan store resource 541)
Identifier: 19.2.3.3.1.3
Parent bin: Protein homeostasis > ubiquitin-proteasome system > ubiquitin-fold protein deconjugation > RUB deconjugation > COP9 signalosome complex

Genes assigned to this bin (1):
- LOC4344535 (COP9 signalosome complex subunit 3)
